(R)-pantothenate biosynthesis in Glaciihabitans arcticus

Class: Cofactor biosynthesis. Proteins placed by automatic annotation (unreviewed entries).

Sub-pathway: (R)-pantoate from 3-methyl-2-oxobutanoate
Step 1 of 2: 3-methyl-2-oxobutanoate hydroxymethyltransferase (EC 2.1.2.11). Genes: panB (EYE40_05275, A0A4Q9GT97)
  (6R)-5,10-methylene-5,6,7,8-tetrahydrofolate + 3-methyl-2-oxobutanoate + H2O = 2-dehydropantoate + (6S)-5,6,7,8-tetrahydrofolate [RHEA:11824]
Step 2 of 2: 2-dehydropantoate 2-reductase (EC 1.1.1.169). Genes: EYE40_02585 (A0A4Q9GNJ9)
  (R)-pantoate + NADP(+) = 2-dehydropantoate + NADPH + H(+) [RHEA:16233]

Sub-pathway: (R)-pantothenate from (R)-pantoate and beta-alanine
Step 1 of 1: pantoate--beta-alanine ligase (AMP-forming) (EC 6.3.2.1). Genes: panC (EYE40_11455, A0A4Q9GTG4)
  (R)-pantoate + beta-alanine + ATP = (R)-pantothenate + AMP + diphosphate + H(+) [RHEA:10912]
